Organism: Panicum hallii
Source: MapMan bin assignment (PLAZA 5.0)

CDP-diacylglycerol synthase (3):
Pahal.1G022300, Pahal.2G226400, Pahal.5G152500

Phosphatidylglycerophosphate synthase (1):
Pahal.9G507300

Phosphatidylglycerophosphate phosphatase (1):
Pahal.5G126100

Phosphatidylglycerophosphate phosphatase (4):
Pahal.3G207900, Pahal.4G324700, Pahal.5G166500, Pahal.9G383900

MapMan bin: Lipid metabolism > glycerolipid biosynthesis > phosphatidylglycerol
Identifier: 5.2.7
Parent bin: Lipid metabolism > glycerolipid biosynthesis
Child terms with annotated genes: Lipid metabolism > glycerolipid biosynthesis > phosphatidylglycerol > CDP-diacylglycerol synthase (3); Lipid metabolism > glycerolipid biosynthesis > phosphatidylglycerol > phosphatidylglycerophosphate synthase (PGPS) (1); Lipid metabolism > glycerolipid biosynthesis > phosphatidylglycerol > phosphatidylglycerophosphate phosphatase (PGPP) (1); Lipid metabolism > glycerolipid biosynthesis > phosphatidylglycerol > phosphatidylglycerophosphate phosphatase (PTPMT) (4)
